IMP biosynthesis via salvage pathway in Synchytrium endobioticum

Class: Purine metabolism. Proteins placed by automatic annotation (unreviewed entries).

Other members. Genes: AMD1 (SeMB42_g00022, A0A507DA17)
